Nitrate reduction (assimilation) in Xylaria grammica

Class: Nitrogen metabolism. Proteins placed by automatic annotation (unreviewed entries).

Member: nitrite reductase [NAD(P)H] (EC 1.7.1.4); nitrite reductase (NADH) (EC 1.7.1.15). Genes: EKO27_g287 (A0A439DKB7)
  NH4(+) + 3 NAD(+) + 2 H2O = nitrite + 3 NADH + 5 H(+) [RHEA:24628]
  NH4(+) + 3 NADP(+) + 2 H2O = nitrite + 3 NADPH + 5 H(+) [RHEA:24632]
